Carbon fixation pathways in prokaryotes - Cupriavidus taiwanensis
KEGG pathway cti00720
Organism: Cupriavidus taiwanensis (Prokaryotes > Bacteria > Betaproteobacteria > Cupriavidus)
The steps and any description are KEGG's general ones. This genome's genes are matched to them by orthology.
Class: Metabolism > Energy metabolism

[Phosphate acetyltransferase-acetate kinase pathway, acetyl-CoA => acetate (module M00579, complete in this genome)]
(1) Acetyl-CoA <=> Acetyl phosphate. Acetyl-CoA + Orthophosphate <=> CoA + Acetyl phosphate (R00230, EC 2.3.1.8). Catalysed by phosphate acetyltransferase: pta (RALTA_B1570), RALTA_A1396.
(2) Acetyl phosphate <=> Acetate. ATP + Acetate <=> ADP + Acetyl phosphate (R00315, EC 2.7.2.1). Catalysed by acetate kinase: RALTA_A1397.

[Reductive citrate cycle (Arnon-Buchanan cycle) (module M00173, partly present)]
(1) Acetyl-CoA => Pyruvate. Reaction R01196 or R10866. No gene is listed for this step.
(2) Pyruvate => Phosphoenolpyruvate. ATP + Pyruvate + H2O <=> AMP + Phosphoenolpyruvate + Orthophosphate (R00199, EC 2.7.9.2). Catalysed by pyruvate, water dikinase: pps (RALTA_A1674).
(3) Phosphoenolpyruvate => Oxaloacetate. Orthophosphate + Oxaloacetate <=> H2O + Phosphoenolpyruvate + CO2 (R00345, EC 4.1.1.31). Catalysed by phosphoenolpyruvate carboxylase: ppc (RALTA_A2403).
- Alternative to steps 2-3: Pyruvate => Oxaloacetate. ATP + Pyruvate + HCO3- <=> ADP + Orthophosphate + Oxaloacetate (R00344, EC 6.4.1.1). Catalysed by pyruvate carboxylase: RALTA_A1205.
(4) Oxaloacetate => (S)-Malate. (S)-Malate + NAD+ <=> Oxaloacetate + NADH + H+ (R00342, EC 1.1.1.37). Catalysed by malate dehydrogenase: mdh (RALTA_A2133).
(5) (S)-Malate <=> Fumarate. (S)-Malate <=> Fumarate + H2O (R01082, EC 4.2.1.2). Catalysed by fumarate hydratase, class I: fumA (RALTA_A2031); fumarate hydratase, class II: fumC (RALTA_B0095).
(6) Fumarate <=> Succinate. Quinone + Succinate <=> Hydroquinone + Fumarate (R02164, EC 1.3.5.1). Catalysed by succinate dehydrogenase flavoprotein subunit: sdhA (RALTA_A2129); succinate dehydrogenase iron-sulfur subunit: sdhB (RALTA_A2128); succinate dehydrogenase cytochrome b subunit: sdhC (RALTA_A2131); succinate dehydrogenase membrane anchor subunit: sdhD (RALTA_A2130).
(7) Succinate => Succinyl-CoA. ATP + Succinate + CoA <=> ADP + Orthophosphate + Succinyl-CoA (R00405, EC 6.2.1.5). Catalysed by succinyl-CoA synthetase alpha subunit: sucD (RALTA_A0503); succinyl-CoA synthetase beta subunit: sucC (RALTA_A0502).
(8) Succinyl-CoA => 2-Oxoglutarate. Reaction R01197. No gene is listed for this step.
(9) 2-Oxoglutarate => Isocitrate. Isocitrate + NADP+ <=> 2-Oxoglutarate + CO2 + NADPH + H+ (R00267, EC 1.1.1.42). Catalysed by isocitrate dehydrogenase: icd (RALTA_A2531), icd (RALTA_B1630).
(10) Isocitrate => cis-Aconitate. Isocitrate <=> cis-Aconitate + H2O (R01900, EC 4.2.1.3). Catalysed by aconitate hydratase: acnA2 (RALTA_A2137); aconitate hydratase 2 / 2-methylisocitrate dehydratase: acnB (RALTA_B0366).
(11) cis-Aconitate => Citrate. Citrate <=> cis-Aconitate + H2O (R01325, EC 4.2.1.3). Catalysed by aconitate hydratase: acnA2; aconitate hydratase 2 / 2-methylisocitrate dehydratase: acnB.
(12) Citrate => (3S)-Citryl-CoA. Reaction R01322. No gene is listed for this step.
(13) (3S)-Citryl-CoA => Oxaloacetate + Acetyl-CoA. Reaction R00354. No gene is listed for this step.

[Further reactions]
- Acetyl-CoA => Malonyl-CoA. ATP + Acetyl-CoA + HCO3- <=> ADP + Orthophosphate + Malonyl-CoA (R00742, EC 6.4.1.2). Catalysed by acetyl-CoA carboxylase, biotin carboxylase subunit: accC (RALTA_A2647); acetyl-CoA carboxylase carboxyl transferase subunit alpha: accA (RALTA_A1201); acetyl-CoA carboxylase carboxyl transferase subunit beta: accD (RALTA_A2109); acetyl-CoA carboxylase biotin carboxyl carrier protein: accB (RALTA_A2646).
- 3-Methylfumaryl-CoA => (3S)-Citramalyl-CoA. 3-Methylfumaryl-CoA + H2O <=> (3S)-Citramalyl-CoA (R09282, EC 4.2.1.153). Catalysed by 3-methylfumaryl-CoA hydratase: RALTA_B0530.
- Acetoacetyl-CoA => Acetyl-CoA. 2 Acetyl-CoA <=> CoA + Acetoacetyl-CoA (R00238, EC 2.3.1.9). Catalysed by acetyl-CoA C-acetyltransferase: RALTA_A0113, RALTA_B0504, RALTA_B0510, RALTA_B0598, RALTA_B1528, pRALTA_0081, phaA (RALTA_A1351), RALTA_A1469, bktB (RALTA_A1359), RALTA_A1209.
- 10-Formyltetrahydrofolate => 5,10-Methenyltetrahydrofolate. 5,10-Methenyltetrahydrofolate + H2O <=> 10-Formyltetrahydrofolate + H+ (R01655, EC 3.5.4.9). Catalysed by methylenetetrahydrofolate dehydrogenase (NADP+) / methenyltetrahydrofolate cyclohydrolase: folD (RALTA_A1289).
- 5,10-Methenyltetrahydrofolate => 5,10-Methylenetetrahydrofolate. 5,10-Methylenetetrahydrofolate + NADP+ <=> 5,10-Methenyltetrahydrofolate + NADPH (R01220, EC 1.5.1.5). Catalysed by methylenetetrahydrofolate dehydrogenase (NADP+) / methenyltetrahydrofolate cyclohydrolase: folD.
- 5,10-Methylenetetrahydrofolate => 5-Methyltetrahydrofolate. 5-Methyltetrahydrofolate + NAD+ <=> 5,10-Methylenetetrahydrofolate + NADH + H+ (R07168, EC 1.5.1.54). Catalysed by methylenetetrahydrofolate reductase (NADH): metF (RALTA_A0190).
- Acetate => Acetyl-CoA. ATP + Acetate + CoA <=> AMP + Diphosphate + Acetyl-CoA (R00235, EC 6.2.1.1). Catalysed by acetyl-CoA synthetase: acsA (RALTA_A2028), RALTA_B0925, RALTA_A1174.

[Modules complete in this genome]
- Phosphate acetyltransferase-acetate kinase pathway, acetyl-CoA => acetate (M00579)
